# Vesicle trafficking > Golgi-ER retrograde trafficking > Coat protein I (COPI) coatomer machinery > coat protein complex > subunit epsilon

Organism: Brassica rapa
Source: MapMan bin assignment (PLAZA 5.0)

Genes assigned to this bin (3):
- BraA03t11189Z
- BraA04t18166Z
- BraA09t39101Z

Identifier: 22.2.1.1.3
Parent bin: Vesicle trafficking > Golgi-ER retrograde trafficking > Coat protein I (COPI) coatomer machinery > coat protein complex
